Methionine Metabolism in Pediococcus cellicola DSM 17757
Subsystem of EMBL GEMs Pediococcus cellicola DSM 17757, a genome-scale metabolic model of Pediococcus cellicola DSM 17757. It holds 21 reactions and 9 genes.
The model file names no subsystems; reactions are grouped by the subsystem or pathway that their identifiers have in BiGG, VMH, KEGG or MetaCyc, so a group may be only a fragment of its pathway.

1. Homoserine O trans acetylase (HSERTA), EC 2.3.1.31
   Acetyl-CoA + L-Homoserine <=> CoA + O Acetyl L homoserine  (cytosol)
   Genes: WP_057752817.1

2. O acetylhomoserine  thiol  lyase (AHSERL2), EC 2.5.1.49
   Hydrogen sulfide + O Acetyl L homoserine => Acetate + H+ + L-Homocysteine  (cytosol)
   Genes: WP_057752815.1 or WP_057752817.1

3. Adenosylhomocysteinase (AHCi), EC 3.3.1.1
   S-Adenosyl-L-homocysteine + H2O <=> Adenosine + L-Homocysteine  (cytosol)

4. Methionine synthase (METS), EC 2.1.1.13
   5-Methyltetrahydrofolate + L-Homocysteine => H+ + L-Methionine + 5,6,7,8-Tetrahydrofolate  (cytosol)
   Genes: WP_057749493.1

5. Methionine adenosyltransferase (METAT), EC 2.5.1.6
   ATP + H2O + L-Methionine => S-Adenosyl-L-methionine + Phosphate + Diphosphate  (cytosol)
   Genes: WP_057748588.1

6. Cytosine 5 methyltransferase (CYTOM), EC 2.1.1.37
   S-Adenosyl-L-methionine + Cytosine <=> S-Adenosyl-L-homocysteine + H+ + 5-Methylcytosine  (cytosol)

7. S-adenosylhomocysteine nucleosidase (AHCYSNS), EC 3.2.2.9
   S-Adenosyl-L-homocysteine + H2O => Adenine + S-Ribosyl-L-homocysteine  (cytosol)
   Genes: WP_057752206.1

8. S-ribosylhomocysteine cleavage enzyme (RHCCE), EC 4.4.1.21
   S-Ribosyl-L-homocysteine => 4,5-dihydroxy-2,3-pentanedione + L-Homocysteine  (cytosol)
   Genes: WP_057750755.1

9. 4,5-dihydroxy-2,3-pentanedione cyclization (spontaneous) (DHPTDCs)
   4,5-dihydroxy-2,3-pentanedione => H2O + 4-hydroxy-5-methyl-3(2H)-furanone  (cytosol)
   Genes: none (spontaneous)

10. Methionine g lyase (METGL), EC 4.4.1.11
   H2O + L-Methionine => 2-Oxobutanoate + Ammonium + Methanethiol  (cytosol)
   Genes: WP_057748335.1

11. Methionine oxidation (spontaneous) (METOX1s)
   Hydrogen peroxide + L-Methionine => H2O + L-Methionine Sulfoxide  (cytosol)
   Genes: none (spontaneous)

12. L-methionine-S-oxide reductase (METSOXR1), EC 1.8.4.14
   L-Methionine Sulfoxide + Reduced thioredoxin => H2O + L-Methionine + Oxidized thioredoxin  (cytosol)
   Genes: WP_057748122.1

13. Methionine oxidation 2 (spontaneous) (METOX2s)
   Hydrogen peroxide + L-Methionine => H2O + L-methionine-R-sulfoxide  (cytosol)
   Genes: none (spontaneous)

14. L-methionine-R-sulfoxide reductase (METSOXR2), EC 1.8.4.14
   L-methionine-R-sulfoxide + Reduced thioredoxin => H2O + L-Methionine + Oxidized thioredoxin  (cytosol)
   Genes: WP_057748122.1

15. Metb1 (METB1), EC 2.5.1.48
   L-Cysteine + O Acetyl L homoserine => Acetate + L-Cystathionine + H+  (cytosol)
   Genes: WP_057752815.1

16. Cystathionine g lyase (CYSTGL), EC 4.4.1.1
   L-Cystathionine + H2O => 2-Oxobutanoate + L-Cysteine + Ammonium  (cytosol)
   Genes: WP_057752815.1

17. O-succinylhomoserine lyase (L-cysteine) (SHSL1), EC 2.5.1.48
   L-Cysteine + O-Succinyl-L-homoserine => L-Cystathionine + H+ + Succinate  (cytosol)
   Genes: WP_057752815.1 or WP_057752817.1

18. Cystathionine b-lyase (CYSTL), EC 4.4.1.8
   L-Cystathionine + H2O => L-Homocysteine + Ammonium + Pyruvate  (cytosol)
   Genes: WP_057749845.1 or WP_057752817.1

19. Homoserine O-succinyltransferase (HSST), EC 2.3.1.46
   L-Homoserine + Succinyl-CoA => CoA + O-Succinyl-L-homoserine  (cytosol)

20. O-succinylhomoserine lyase (H2S) (SHSL2r), EC 2.5.1.48
   Hydrogen sulfide + O-Succinyl-L-homoserine => H+ + L-Homocysteine + Succinate  (cytosol)
   Genes: WP_057752815.1 or WP_057752817.1

21. O succinylhomoserine lyase  elimination   reversible (SHSL4r), EC 4.2.99.9
   H2O + O-Succinyl-L-homoserine => 2-Oxobutanoate + H+ + Ammonium + Succinate  (cytosol)
   Genes: WP_057752815.1